Pathway: One carbon pool by folate - Nocardia mangyaensis
KEGG pathway nsl00670
Organism: Nocardia mangyaensis (Prokaryotes > Bacteria > Actinomycetota > Nocardia)
Genes are placed on KEGG's reference pathway by orthology. The organism may not use every step.
Class: Metabolism > Metabolism of cofactors and vitamins

Betaine biosynthesis, choline => betaine (module M00555, complete in this genome):
1) Choline => Betaine aldehyde. Choline + Oxygen <=> Betaine aldehyde + Hydrogen peroxide (R01022, EC 1.1.3.17). Catalysed by choline oxidase: BOX37_17140.
2) Betaine aldehyde => Betaine. Betaine aldehyde + NAD+ + H2O <=> Betaine + NADH + 2 H+ (R02565, EC 1.2.1.8). Catalysed by betaine-aldehyde dehydrogenase: BOX37_17135, BOX37_20010. Alternatively: Betaine aldehyde + NADP+ + H2O <=> Betaine + NADPH + 2 H+ (R02566, EC 1.2.1.8). Catalysed by betaine-aldehyde dehydrogenase: BOX37_17135, BOX37_20010. Alternatively: Betaine aldehyde + Oxygen + H2O <=> Betaine + Hydrogen peroxide (R08211, EC 1.1.3.17). Catalysed by choline oxidase: BOX37_17140.

Methionine degradation (module M00035, complete in this genome):
1) L-Methionine => S-Adenosyl-L-methionine. Orthophosphate + Diphosphate + S-Adenosyl-L-methionine <=> ATP + L-Methionine + H2O (R00177, EC 2.5.1.6). Catalysed by S-adenosylmethionine synthetase: BOX37_19165.
2) S-Adenosyl-L-methionine => S-Adenosyl-L-homocysteine. S-Adenosyl-L-methionine + DNA cytosine <=> S-Adenosyl-L-homocysteine + 5-Methylcytosine in DNA (R04858, EC 2.1.1.37). Catalysed by DNA (cytosine-5)-methyltransferase 1: BOX37_01070.
3) S-Adenosyl-L-homocysteine => L-Homocysteine. S-Adenosyl-L-homocysteine + H2O <=> Adenosine + L-Homocysteine (R00192, EC 3.13.2.1). Catalysed by adenosylhomocysteinase: BOX37_24605.
4) L-Serine + L-Homocysteine => L-Cystathionine. L-Serine + L-Homocysteine <=> L-Cystathionine + H2O (R01290, EC 4.2.1.22). Catalysed by cystathionine beta-synthase: BOX37_26020, BOX37_26950.

C1-unit interconversion, prokaryotes (module M00140, partly present):
1) Tetrahydrofolate <=> 5,10-Methylenetetrahydrofolate. 5,10-Methylenetetrahydrofolate + Glycine + H2O <=> Tetrahydrofolate + L-Serine (R00945, EC 2.1.2.1). Catalysed by glycine hydroxymethyltransferase: BOX37_25840.
2) 5,10-Methylenetetrahydrofolate <=> 5,10-Methenyltetrahydrofolate. 5,10-Methylenetetrahydrofolate + NADP+ <=> 5,10-Methenyltetrahydrofolate + NADPH (R01220, EC 1.5.1.5). Catalysed by methylenetetrahydrofolate dehydrogenase (NADP+) / methenyltetrahydrofolate cyclohydrolase: BOX37_11185.
3) 5,10-Methenyltetrahydrofolate <=> 10-Formyltetrahydrofolate. 5,10-Methenyltetrahydrofolate + H2O <=> 10-Formyltetrahydrofolate + H+ (R01655, EC 3.5.4.9). Catalysed by methylenetetrahydrofolate dehydrogenase (NADP+) / methenyltetrahydrofolate cyclohydrolase: BOX37_11185; methenyltetrahydrofolate cyclohydrolase: BOX37_11200.
4) 10-Formyltetrahydrofolate <=> Tetrahydrofolate. Reaction R00943. No gene is listed for this step.

Further reactions:
5-Methyltetrahydrofolate <=> Tetrahydrofolate. 5-Methyltetrahydrofolate + L-Homocysteine <=> Tetrahydrofolate + L-Methionine (R00946, EC 2.1.1.13). Catalysed by 5-methyltetrahydrofolate--homocysteine methyltransferase: BOX37_11365.
Tetrahydrofolate <=> 5,10-Methylenetetrahydrofolate. [Protein]-S8-aminomethyldihydrolipoyllysine + Tetrahydrofolate <=> Dihydrolipoylprotein + 5,10-Methylenetetrahydrofolate + Ammonia (R04125, EC 2.1.2.10). Catalysed by glycine cleavage system T protein (aminomethyltransferase): BOX37_08755.
5,10-Methylenetetrahydrofolate <=> Dihydrofolate. dUMP + 5,10-Methylenetetrahydrofolate <=> Dihydrofolate + dTMP (R02101, EC 2.1.1.45). Catalysed by thymidylate synthase: BOX37_28730.
Dihydrofolate <=> Tetrahydrofolate. Tetrahydrofolate + NAD+ <=> Dihydrofolate + NADH + H+ (R00936, EC 1.5.1.3). Catalysed by dihydrofolate reductase: BOX37_28735.
Dihydrofolate <=> Tetrahydrofolate. Tetrahydrofolate + NADP+ <=> Dihydrofolate + NADPH + H+ (R00939, EC 1.5.1.3). Catalysed by dihydrofolate reductase: BOX37_28735.
5,10-Methylenetetrahydrofolate => 5-Methyltetrahydrofolate. 5-Methyltetrahydrofolate + NAD+ <=> 5,10-Methylenetetrahydrofolate + NADH + H+ (R07168, EC 1.5.1.54). Catalysed by methylenetetrahydrofolate reductase (NADH): BOX37_05600, BOX37_08985.
5,10-Methenyltetrahydrofolate => Folinic acid. Folinic acid <=> 5,10-Methenyltetrahydrofolate + H2O (R02300, EC 2.1.2.10). Catalysed by glycine cleavage system T protein (aminomethyltransferase): BOX37_08755.
Folinic acid => 5,10-Methenyltetrahydrofolate. ATP + Folinic acid + H+ <=> ADP + Orthophosphate + 5,10-Methenyltetrahydrofolate (R02301, EC 6.3.3.2). Catalysed by 5-formyltetrahydrofolate cyclo-ligase: BOX37_28445.
5,10-Methenyltetrahydrofolate => Tetrahydrofolate. 5'-Phosphoribosylglycinamide + 5,10-Methenyltetrahydrofolate + H2O <=> 5'-Phosphoribosyl-N-formylglycinamide + Tetrahydrofolate (R04326, EC 2.1.2.2). Catalysed by phosphoribosylglycinamide formyltransferase 1: BOX37_28595.
10-Formyltetrahydrofolate => Tetrahydrofolate. 10-Formyltetrahydrofolate + H2O <=> Formate + Tetrahydrofolate (R00944, EC 3.5.1.10). Catalysed by formyltetrahydrofolate deformylase: BOX37_29865.
10-Formyltetrahydrofolate <=> Tetrahydrofolate. 10-Formyltetrahydrofolate + 5'-Phosphoribosylglycinamide <=> Tetrahydrofolate + 5'-Phosphoribosyl-N-formylglycinamide (R04325, EC 2.1.2.2). Catalysed by phosphoribosylglycinamide formyltransferase 1: BOX37_28595.
10-Formyltetrahydrofolate <=> Tetrahydrofolate. 10-Formyltetrahydrofolate + 1-(5'-Phosphoribosyl)-5-amino-4-imidazolecarboxamide <=> Tetrahydrofolate + 1-(5'-Phosphoribosyl)-5-formamido-4-imidazolecarboxamide (R04560, EC 2.1.2.3). Catalysed by phosphoribosylaminoimidazolecarboxamide formyltransferase / IMP cyclohydrolase: BOX37_28590.
Folate => Tetrahydrofolate. Tetrahydrofolate + 2 NAD+ <=> Folate + 2 NADH + 2 H+ (R00937, EC 1.5.1.3). Catalysed by dihydrofolate reductase: BOX37_28735.
Folate => Tetrahydrofolate. Tetrahydrofolate + 2 NADP+ <=> Folate + 2 NADPH + 2 H+ (R00940, EC 1.5.1.3). Catalysed by dihydrofolate reductase: BOX37_28735.
Folate <=> Dihydrofolate. Dihydrofolate + NAD+ <=> Folate + NADH + H+ (R02235, EC 1.5.1.3). Catalysed by dihydrofolate reductase: BOX37_28735.
Folate <=> Dihydrofolate. Dihydrofolate + NADP+ <=> Folate + NADPH + H+ (R02236, EC 1.5.1.3). Catalysed by dihydrofolate reductase: BOX37_28735.

Other genes on the map:
BOX37_15390: glycine dehydrogenase (aminomethyl-transferring) [K00281; EC 1.4.4.2]
BOX37_20080: dihydrolipoyl dehydrogenase [K00382; EC 1.8.1.4]
BOX37_30195: dihydrolipoyl dehydrogenase [K00382; EC 1.8.1.4]
BOX37_15365: glycine cleavage system protein H [K02437]

Compounds on the reference map, across all species:
Tetrahydrofolate; 5,10-Methylenetetrahydrofolate; 10-Formyltetrahydrofolate; Dihydrofolate; 5-Methyltetrahydrofolate; 5,10-Methenyltetrahydrofolate; Folate; 5-Formiminotetrahydrofolate; Folinic acid

Modules complete in this genome:
Tetrahydrofolate biosynthesis, GTP => THF (M00126)
Methionine degradation (M00035)
Betaine biosynthesis, choline => betaine (M00555)
Glycine cleavage system (M00621)

Related pathways:
Folate biosynthesis
